L-cysteine biosynthesis in Allobrachymonas denitrificans DSM 15123

Class: Amino-acid biosynthesis. Proteins placed by automatic annotation (unreviewed entries).

Sub-pathway: L-cysteine from L-serine
Step 2 of 2: cysteine synthase (EC 2.5.1.47). Genes: SAMN02745977_00296 (A0A1H8DEF7), SAMN02745977_02478 (A0A1H8KVL7)
  O-acetyl-L-serine + hydrogen sulfide = L-cysteine + acetate [RHEA:14829]
